Protein biosynthesis > mRNA quality control > NMD Nonsense-Mediated Decay > SMG1C protein kinase complex > kinase component SMG1
Phyllostachys edulis, MapMan bin assignment (PLAZA 5.0)

Identifier: 17.3.2.2.1
Parent bin: Protein biosynthesis > mRNA quality control > NMD Nonsense-Mediated Decay > SMG1C protein kinase complex

Genes assigned to this bin (2):
- PH02Gene27266
- PH02Gene12528
